Organism: Solanum lycopersicum
Source: MapMan bin assignment (PLAZA 5.0)

Genes assigned to this bin (5):
atp4, Solyc00g500173.1, Solyc00g500302.1, Solyc02g021390.1, Solyc06g042990.1

MapMan bin: Cellular respiration > oxidative phosphorylation > ATP synthase complex > membrane MF0 subcomplex > subunit b
Identifier: 2.4.6.1.2
Parent bin: Cellular respiration > oxidative phosphorylation > ATP synthase complex > membrane MF0 subcomplex
